Lyases: carbon-nitrogen lyases (EC 4.3) in the metabolic network bigg_iSB619 of Staphylococcus aureus (strain N315)

- Ornithine cyclodeaminase (ORNCD): L-ornithine => L-proline + NH4(+) [cytoplasm]. Genes: sbnB. EC 4.3.1.12
- L-threonine deaminase (THRD_L): L-threonine => 2-oxobutanoate + NH4(+) [cytoplasm]. Genes: SA1866 or SA1271. EC 4.3.1.19
- Dihydrodipicolinate synthase (DHDPS): pyruvate + L-aspartate 4-semialdehyde => H(+) + (S)-2,3-dihydrodipicolinate + 2 H2O [cytoplasm]. Genes: SA1227. EC 4.3.3.7
- Argininosuccinate lyase (ARGSL): H(+) + fumarate + L-arginine <=> Argininosuccinic acid [cytoplasm]. Genes: SA0821. EC 4.3.2.1
- L-serine deaminase (SERD_L): L-serine => pyruvate + NH4(+) [cytoplasm]. Genes: SA2319 and SA2318. EC 4.3.1.17
- Imidazole-glycerol-3-phosphate synthase (IG3PS): 5-[(5-phospho-1-deoxy-D-ribulos-1-ylimino)methylamino]-1-(5-phospho-beta-D-ribosyl)imidazole-4-carboxamide + L-glutamine => 5-amino-1-(5-phospho-beta-D-ribosyl)imidazole-4-carboxamide + D-erythro-1-(imidazol-4-yl)glycerol 3-phosphate + H(+) + L-glutamate [cytoplasm]. Genes: SA2467 and SA2465. EC 4.3.2.10
- Adenylosuccinate lyase (ADSL2r): 5-amino-1-(5-phospho-beta-D-ribosyl)imidazole-4-carboxamide + fumarate <=> (2S)-2-[5-amino-1-(5-phospho-beta-D-ribosyl)imidazole-4-carboxamido]succinate [cytoplasm]. Genes: SA1724. EC 4.3.2.2
- Adenylsuccinate lyase (ADSL1r): N6-(1,2-Dicarboxyethyl)-AMP => AMP + 4 H(+) + fumarate [cytoplasm]. Genes: SA1724. EC 4.3.2.2
- Histidase r (HISDr): L-histidine <=> urocanate + NH4(+) [cytoplasm]. Genes: SA0008. EC 4.3.1.3
